Carbohydrate-active enzymes of one genome, by CAZy family (locus or protein name [GenBank protein]).
Glycoside Hydrolases (GH) in 33 proteins; GlycosylTransferases (GT) in 41 proteins; Polysaccharide Lyases (PL) in 3 proteins; Carbohydrate Esterases (CE) in 4 proteins; Auxiliary Activitys (AA) in 1 proteins; Carbohydrate-Binding Modules (CBM) in 13 proteins

GH3
  DL351_20140 (BglX) [AYW41648.1]
  DL351_10980 [AYW40025.1]
GH13
  DL351_17265 (fragment) [AYW41142.1]
  DL351_17435 [AYW41176.1]
  DL351_17495 [AYW41188.1]
  DL351_17490 (TreS) [AYW41187.1]
GH17+GT2
  DL351_23085 [AYW42180.1]
GH18+CBM12
  DL351_16435 [AYW40991.1]
GH19
  DL351_03460 [AYW38684.1]
  DL351_07830 [AYW39469.1]
  DL351_32955 [AYW43935.1]
GH23
  DL351_11705 [AYW40156.1]
  DL351_10900 [AYW40011.1]
GH23+CBM50+CBM50+CBM50
  DL351_19245 [AYW41494.1]
GH24
  DL351_19360 [AYW41513.1]
GH37
  DL351_15850 (TreA) [AYW40885.1]
GH50
  DL351_23695 [AYW42295.1]
GH73
  DL351_23490 (FlgJ) [AYW42256.1]
GH77
  DL351_17430 (MalQ) [AYW41175.1]
GH103
  DL351_05215 [AYW38992.1]
  DL351_05175 (MltB) [AYW38986.1]
  DL351_27235 [AYW42921.1]
  DL351_23045 [AYW42173.1]
GH166+CE21
  DL351_10665 [AYW39968.1]
GH186
  DL351_31300 [AYW43640.1]
GHnc
  DL351_12235 [AYW40245.1]
  DL351_16800 [AYW41059.1]
  DL351_12600 [AYW40311.1]
  DL351_28165 [AYW43074.1]
  DL351_11200 (MltG) [AYW44261.1]
GT1
  DL351_08170 [AYW39532.1]
GT2
  DL351_16780 [AYW41055.1]
  DL351_07580 [AYW39423.1]
  DL351_23460 [AYW42250.1]
  DL351_26170 [AYW42729.1]
  DL351_23245 [AYW42208.1]
  DL351_07645 [AYW44239.1]
  DL351_31295 [AYW43639.1]
  DL351_30885 [AYW43561.1]
  DL351_23870 [AYW42329.1]
  DL351_29950 [AYW43386.1]
GT4
  DL351_09840 [AYW39828.1]
  DL351_10215 [AYW39898.1]
  DL351_16755 [AYW41051.1]
  DL351_16765 [AYW41052.1]
  DL351_16750 [AYW41050.1]
  DL351_10690 [AYW39973.1]
  DL351_30935 [AYW43570.1]
  DL351_30905 [AYW43564.1]
  DL351_33740 [AYW44073.1]
  DL351_33700 [AYW44066.1]
  DL351_26545 [AYW42793.1]
  DL351_25360 [AYW42585.1]
  DL351_10205 [AYW44253.1]
  DL351_33710 [AYW44067.1]
GT5
  DL351_17420 [AYW41173.1]
GT9
  DL351_30940 (WaaC) [AYW43571.1]
  DL351_30945 (WaaF) [AYW43572.1]
GT19
  DL351_07105 [AYW39334.1]
GT28
  DL351_27070 [AYW42890.1]
GT30
  DL351_30825 [AYW43549.1]
GT35
  DL351_17535 [AYW41196.1]
GT51
  DL351_01970 (MtgA) [AYW38410.1]
  DL351_29325 (MrcB) [AYW43274.1]
GT83
  DL351_07565 [AYW39420.1]
GT104
  DL351_11775 (EarP) [AYW40167.1]
GT119
  DL351_27075 (FtsW) [AYW42891.1]
  DL351_05170 (RodA) [AYW44220.1]
GT121
  DL351_30880 [AYW43560.1]
GT133
  DL351_10180 [AYW39892.1]
PL5
  DL351_07615 [AYW39429.1]
PL7
  DL351_23065 [AYW42177.1]
  DL351_19830 [AYW44321.1]
CE4
  DL351_21235 (PuuE) [AYW41845.1]
CE9
  DL351_06520 (NagA) [AYW39225.1]
CE11
  DL351_27040 [AYW42885.1]
AA10+CBM73
  DL351_25310 [AYW42575.1]
CBM48+GH13
  DL351_17445 (GlgX) [AYW41178.1]
  DL351_17485 [AYW41186.1]
  DL351_17425 (TreZ) [AYW41174.1]
CBM50
  DL351_00100 [AYW38075.1]
  DL351_07205 [AYW39353.1]
  DL351_30485 [AYW43486.1]
  DL351_30610 [AYW43509.1]
  DL351_31940 (LysM) [AYW43756.1]
CBMnc+CBM22
  DL351_12655 [AYW40320.1]

The entry described above is Pseudomonas aeruginosa BH9.